STARD8: predicted functional interactions
Reactome functional interaction network. Organism: Homo sapiens.

- STARD8 has a predicted functional interaction (classifier score) with ARHGAP10 (0.89), ARHGAP12 (0.89), ARHGAP20 (0.88), ARHGAP23 (0.89), ARHGAP25 (0.89), ARHGAP26 (0.89), ARHGAP31 (0.89), ARHGAP9 (0.89), GMIP (0.89), RHOA (0.91), SRGAP1 (0.89), SRGAP3 (0.89).